nonaprenyl diphosphate biosynthesis I

Organism: Zea mays CML247
Source: MaizeGDB_E2P2_CML247 E2P2 pathway table (computationally predicted pathway/genome database)

Identifier: PWY-5805
Synonyms: solanesyl diphosphate biosynthesis; solanesyl pyrophosphate biosynthesis
Pathway class: All-trans Polyprenyl Diphosphate Biosynthesis
Linked pathways: all-trans-nonaprenyl diphosphate -> demethylmenaquinol-9 biosynthesis; all-trans-nonaprenyl diphosphate -> demethylmenaquinol-9 biosynthesis
Evidence in the reference record: experimental

Summary (from the reference record of this pathway):
Summary from MetaCyc: Isoprenoids are among the most diverse and widely distributed natural compounds. They include both essential products (sterols, quinones, prenylated proteins, chlorophylls) and secondary metabolites (plant terpenoids and hormones) [PMID 15024605]. In this pathway geranyl diphosphate and multiple units of isopentenyl diphosphate (IPP) undergo a series of polymerizations to form a polyisoprenoid chain of nine units, known as all-trans-nonaprenyl diphosphate or solanesyl diphosphate. The sequential addition of isoprenyl units to geranyl diphosphate is performed by polyprenyl diphosphate synthase enzymes such as the Rhodobacter capsulatus enzyme solanesyl diphosphate synthase. Isoprenoid units are added to a maximal length that is determined by the specific enzyme. Most organisms generate polyprenyl chains of predominantly one length. Once completed, the polyprenyl chain is incorporated into other molecules, such as quinones. On the other hand, the enzyme that attaches the polyprenyl chain to the quinone precursor molecule does not have a preference towards a particular length. Thus, the length of the polyprenyl chain in the mature quinone molecule is determined by the predominant polyprenyl diphosphate synthase enzyme of the organism. Quinones with nine isoprenyl units in the side chains are very common. They are the predominant form of plastoquinones, found in green plants and cyanobacteria, and are the major quinones in some large Gram-negative and Gram-positive genera, including the Pseudomonads and the Streptococci. For a review detailing the distribution of polyprenyl chain length in different bacteria, see [PMID 7022156]. Nine-isoprenyl quinones are also found in many animals, including the rat.

Reactions in order:
1. geranyl diphosphate + 7 3-methylbut-3-en-1-yl diphosphate => all-trans-nonaprenyl diphosphate + 7 diphosphate (EC 2.5.1.84; TRANS-OCTAPRENYLTRANSTRANSFERASE-RXN)
   enzyme: all-trans-nonaprenyl-diphosphate synthase [geranyl-diphosphate specific], encoded by Zm00023ab004890, Zm00023ab046430, Zm00023ab182610, Zm00023ab210750, Zm00023ab230670, Zm00023ab230690, Zm00023ab305660, Zm00023ab307840

Genes (8): Zm00023ab004890, Zm00023ab046430, Zm00023ab182610, Zm00023ab210750, Zm00023ab230670, Zm00023ab230690, Zm00023ab305660, Zm00023ab307840
